LPS O-antigen biosynthesis in Luteimonas wenzhouensis

Class: Bacterial outer membrane biogenesis. Proteins placed by automatic annotation (unreviewed entries).

Member: dTDP-4-dehydrorhamnose reductase (EC 1.1.1.133). Genes: rfbD (FQY79_12395, A0A5C5TV32)
  dTDP-beta-L-rhamnose + NADP(+) = dTDP-4-dehydro-beta-L-rhamnose + NADPH + H(+) [RHEA:21796]
